A KEGG organism pathway
Organism: Atrimonas thermophila (Prokaryotes > Bacteria > Atribacterota > Atrimonas)
The steps and any description are KEGG's general ones. This genome's genes are matched to them by orthology.

## Reactions
* Riboflavin => FMN. ATP + Riboflavin <=> ADP + FMN (R00549, EC 2.7.1.26). Catalysed by riboflavin kinase / FMN adenylyltransferase: M15_07620.
* FMN => FAD. ATP + FMN <=> Diphosphate + FAD (R00161, EC 2.7.7.2). Catalysed by riboflavin kinase / FMN adenylyltransferase: M15_07620.
* Dimethylallyl diphosphate => Dimethylallyl phosphate. Dimethylallyl diphosphate + H2O <=> Dimethylallyl phosphate + Orthophosphate (R12896, EC 3.6.1.-). Catalysed by ADP-ribose diphosphatase: M15_07180.
* Prenol => Dimethylallyl phosphate. Prenol + ATP <=> Dimethylallyl phosphate + ADP (R12897, EC 2.7.1.-). Catalysed by hydroxyethylthiazole kinase: thiM (M15_05950).

## Compounds on the reference map, across all species
FAD; GTP; FMN; D-Ribulose 5-phosphate; Dimethylallyl diphosphate; Riboflavin; Ribitol; Reduced riboflavin; 5-Amino-6-(5'-phosphoribosylamino)uracil; 2,5-Diamino-6-(5-phospho-D-ribosylamino)pyrimidin-4(3H)-one; FADH2; Prenol; Lumichrome; Reduced FMN; Dimethylbenzimidazole; 6,7-Dimethyl-8-(D-ribityl)lumazine; 5-Amino-6-(5'-phospho-D-ribitylamino)uracil; 5-Amino-6-(1-D-ribitylamino)uracil; 7-Hydroxy-6-methyl-8-ribityllumazine; L-3,4-Dihydroxybutan-2-one 4-phosphate; 2-Amino-5-formylamino-6-(5-phospho-D-ribosylamino)pyrimidin-4(3H)-one; 2,5-Diamino-6-(5-phospho-D-ribitylamino)pyrimidin-4(3H)-one; Dimethylallyl phosphate; Prenylated FMNH2

The pathway described above: Riboflavin metabolism - Atrimonas thermophila
KEGG pathway atho00740
Class: Metabolism > Metabolism of cofactors and vitamins

## Related pathways
* Pentose phosphate pathway; Pentose and glucuronate interconversions; Purine metabolism; Porphyrin metabolism; Terpenoid backbone biosynthesis
